Triacylglycerol biosynthesis in Rhizophagus clarus

Class: Glycerolipid metabolism. Proteins placed by automatic annotation (unreviewed entries).

Member: diacylglycerol O-acyltransferase (EC 2.3.1.20). Genes: RclHR1_04640025 (A0A2Z6S124)
  an acyl-CoA + a 1,2-diacyl-sn-glycerol = a triacyl-sn-glycerol + CoA [RHEA:10868]
